A KEGG organism pathway
Organism: Enterobacter adelaidei (Prokaryotes > Bacteria > Enterobacteria > Enterobacter)
The steps and any description are KEGG's general ones. This genome's genes are matched to them by orthology.
Only part of this genome's gene assignments is listed here.

## Reactions
* Cyclohexane-1-carboxylate => trans-4-Hydroxycyclohexanecarboxylate. Cyclohexane-1-carboxylate + 2 Reduced ferredoxin + Oxygen + 2 H+ <=> trans-4-Hydroxycyclohexanecarboxylate + 2 Oxidized ferredoxin + H2O (R13327, EC 1.14.15.40). Catalysed by ferredoxin, 2Fe-2S: fdx (AAHF05_16740).
* 2-Hydroxymuconate <=> gamma-Oxalocrotonate (R03966, EC 5.3.2.6). Catalysed by 4-oxalocrotonate tautomerase: AAHF05_11620, pptA (AAHF05_11650).
* 3-Oxoadipyl-CoA => Succinyl-CoA + Acetyl-CoA. Succinyl-CoA + Acetyl-CoA <=> CoA + 3-Oxoadipyl-CoA (R00829, EC 2.3.1.16). Catalysed by acetyl-CoA acyltransferase: fadI (AAHF05_15585), fadA (AAHF05_21345).
* 3-Hydroxypimeloyl-CoA => 3-Oxopimeloyl-CoA. 3-Hydroxypimeloyl-CoA + NAD+ <=> 3-Oxopimeloyl-CoA + NADH + H+ (R05305, EC 1.1.1.35). Catalysed by 3-hydroxyacyl-CoA dehydrogenase / enoyl-CoA hydratase / 3-hydroxybutyryl-CoA epimerase: fadJ (AAHF05_15580); 3-hydroxyacyl-CoA dehydrogenase / enoyl-CoA hydratase / 3-hydroxybutyryl-CoA epimerase / enoyl-CoA isomerase: fadB (AAHF05_21340).
* 3-Oxopimeloyl-CoA => Glutaryl-CoA. 3-Oxopimeloyl-CoA + CoA <=> Glutaryl-CoA + Acetyl-CoA (R05586, EC 2.3.1.16). Catalysed by acetyl-CoA acyltransferase: fadI, fadA.
* Crotonoyl-CoA => (S)-3-Hydroxybutanoyl-CoA. (S)-3-Hydroxybutanoyl-CoA <=> Crotonoyl-CoA + H2O (R03026, EC 4.2.1.17). Catalysed by enoyl-CoA hydratase: paaF (AAHF05_10355); 3-hydroxyacyl-CoA dehydrogenase / enoyl-CoA hydratase / 3-hydroxybutyryl-CoA epimerase: fadJ; 3-hydroxyacyl-CoA dehydrogenase / enoyl-CoA hydratase / 3-hydroxybutyryl-CoA epimerase / enoyl-CoA isomerase: fadB.
* (S)-3-Hydroxybutanoyl-CoA => Acetoacetyl-CoA. (S)-3-Hydroxybutanoyl-CoA + NADP+ <=> Acetoacetyl-CoA + NADPH + H+ (R01976, EC 1.1.1.157). Catalysed by 3-hydroxybutyryl-CoA dehydrogenase: paaH (AAHF05_10365).
* Acetoacetyl-CoA => Acetyl-CoA. 2 Acetyl-CoA <=> CoA + Acetoacetyl-CoA (R00238, EC 2.3.1.16, 2.3.1.9). Catalysed by acetyl-CoA C-acetyltransferase: AAHF05_09270, AAHF05_18360; acetyl-CoA acyltransferase: fadI, fadA.

Name of this pathway: Benzoate degradation - Enterobacter adelaidei
KEGG pathway eax00362
Class: Metabolism > Xenobiotics biodegradation and metabolism
